# Glutathione metabolism - Mycolicibacillus parakoreensis
KEGG pathway mpak00480
Organism: Mycolicibacillus parakoreensis (Prokaryotes > Bacteria > Actinomycetota > Mycolicibacillus)
Genes are placed on KEGG's reference pathway by orthology. The organism may not use every step.
Class: Metabolism > Metabolism of other amino acids

Reactions
  L-Glutamate => gamma-L-Glutamyl-L-cysteine. ATP + L-Glutamate + L-Cysteine <=> ADP + Orthophosphate + gamma-L-Glutamyl-L-cysteine (R00894, EC 6.3.2.2). Catalysed by glutamate---cysteine ligase: egtA (MIU77_00540); glutamate---cysteine ligase / carboxylate-amine ligase: MIU77_16470.
  5-Oxoproline => L-Glutamate. ATP + 5-Oxoproline + 2 H2O <=> ADP + Orthophosphate + L-Glutamate (R00251, EC 3.5.2.9). Catalysed by 5-oxoprolinase (ATP-hydrolysing): MIU77_17535.
  Glutathione => Glutathione disulfide. Hydrogen peroxide + 2 Glutathione <=> Glutathione disulfide + 2 H2O (R00274, EC 1.11.1.9). Catalysed by glutathione peroxidase: MIU77_02730.
  Glutathione => Cys-Gly + L-Glutamate. Glutathione + H2O <=> Cys-Gly + L-Glutamate (R00494, EC 3.4.19.13). Catalysed by gamma-glutamyltranspeptidase / glutathione hydrolase: MIU77_02680.
  Cys-Gly => Glycine + L-Cysteine. Cys-Gly + H2O <=> L-Cysteine + Glycine (R00899, EC 3.4.11.1, 3.4.11.2). Catalysed by leucyl aminopeptidase: MIU77_06815; aminopeptidase N: pepN (MIU77_05785).
  Glutathione + L-Amino acid => (5-L-Glutamyl)-L-amino acid + Cys-Gly. Glutathione + L-Amino acid <=> Cys-Gly + (5-L-Glutamyl)-L-amino acid (R01262, EC 2.3.2.2). Catalysed by gamma-glutamyltranspeptidase / glutathione hydrolase: MIU77_02680.
  R-S-Glutathione => R-S-Cysteinylglycine + L-Glutamate. R-S-Glutathione + H2O <=> R-S-Cysteinylglycine + L-Glutamate (R03916, EC 2.3.2.2). Catalysed by gamma-glutamyltranspeptidase / glutathione hydrolase: MIU77_02680.
  R-S-Cysteinylglycine => S-Substituted L-cysteine + Glycine. R-S-Cysteinylglycine + H2O <=> S-Substituted L-cysteine + Glycine (R04951, EC 3.4.11.1, 3.4.11.2). Catalysed by leucyl aminopeptidase: MIU77_06815; aminopeptidase N: pepN.
  NADP+ => NADPH. Isocitrate + NADP+ <=> 2-Oxoglutarate + CO2 + NADPH + H+ (R00267, EC 1.1.1.42). Catalysed by isocitrate dehydrogenase: MIU77_14445, MIU77_14450.
  NADP+ => NADPH. 6-Phospho-D-gluconate + NADP+ <=> D-Ribulose 5-phosphate + CO2 + NADPH + H+ (R01528, EC 1.1.1.44). Catalysed by 6-phosphogluconate dehydrogenase: gnd (MIU77_04515), gndA (MIU77_08380).
  NADP+ => NADPH. beta-D-Glucose 6-phosphate + NADP+ <=> D-Glucono-1,5-lactone 6-phosphate + NADPH + H+ (R02736, EC 1.1.1.363, 1.1.1.49). Catalysed by glucose-6-phosphate 1-dehydrogenase: MIU77_04520, zwf (MIU77_09595).

Compounds on the reference map, across all species
NADPH; NADP+; Acetyl-CoA; L-Glutamate; Glycine; Glutathione; Ascorbate; L-Ornithine; L-Cysteine; Glutathione disulfide; Putrescine; L-Amino acid; Spermidine; gamma-L-Glutamyl-L-cysteine; Spermine; RX; Cys-Gly; Cadaverine; 5-Oxoproline; Trypanothione; R-S-Glutathione; Trypanothione disulfide; Bis-gamma-glutamylcystine; (5-L-Glutamyl)-L-amino acid; Dehydroascorbate; S-Substituted L-cysteine; S-Substituted N-acetyl-L-cysteine; R-S-Cysteinylglycine; Glutathionylspermidine; Glutathionylspermine; Bis(glutathionyl)spermine; Bis(glutathionyl)spermine disulfide; Aminopropylcadaverine; Glutathionylaminopropylcadaverine; Homotrypanothione; Homotrypanothione disulfide; Tryparedoxin; Tryparedoxin disulfide

Related pathways
  Arginine biosynthesis; Alanine, aspartate and glutamate metabolism; Cysteine and methionine metabolism; Taurine and hypotaurine metabolism; Cyanoamino acid metabolism
